Non-phosphorylated Entner-Doudoroff pathway in Aquincola tertiaricarbonis RN12

Genome GCF_023573145.1 (Betaproteobacteria); 10 of 11 orthologous groups present.

- Gdh, Glucose 1-dehydrogenase (COG1063; EC 1.1.1.47): MW290_RS02525 (WP_250195750.1, 336 aa), MW290_RS09770 (WP_250194477.1, 358 aa)
  (1) D-glucose + NADP(+) = D-glucono-1,5-lactone + NADPH + H(+). (2) D-glucose + NAD(+) = D-glucono-1,5-lactone + NADH + H(+)
- Gld, Glucose 1-dehydrogenase (COG2303; EC 1.1.5.9): MW290_RS11050 (WP_250194709.1, 550 aa), MW290_RS13305 (WP_250195129.1, 1278 aa), MW290_RS17775 (WP_250199034.1, 577 aa), MW290_RS20200 (WP_250199475.1, 536 aa)
  a quinone + D-glucose = D-glucono-1,5-lactone + a quinol
- Gnl, Gluconolactonase (COG3386; EC 3.1.1.17): MW290_RS08395 (WP_250196628.1, 310 aa), MW290_RS14175 (WP_250195299.1, 312 aa), MW290_RS17470 (WP_250198979.1, 290 aa), MW290_RS22035 (WP_250199814.1, 151 aa), MW290_RS23720 (WP_250196813.1, 366 aa), MW290_RS31015 (WP_250198179.1, 304 aa)
  D-glucono-1,5-lactone + H2O = D-gluconate + H(+)
- GntK, Gluconate kinase (COG3265; EC 2.7.1.12): MW290_RS09720 (WP_250194467.1, 166 aa)
  D-gluconate + ATP = 6-phospho-D-gluconate + ADP + H(+)
- GntF, Gluconate kinase (COG1070; EC 2.7.1.12): MW290_RS05235 (WP_250196209.1, 486 aa)
  D-gluconate + ATP = 6-phospho-D-gluconate + ADP + H(+)
- Gad, Gluconate dehydratase (COG4948; EC 4.2.1.39): MW290_RS02375 (WP_250195722.1, 356 aa), MW290_RS05510 (WP_250196260.1, 389 aa), MW290_RS09085 (WP_250194351.1, 384 aa), MW290_RS14220 (WP_250195307.1, 382 aa), MW290_RS23725 (WP_250196814.1, 444 aa), MW290_RS26310 (WP_250197302.1, 390 aa)
  D-gluconate = 2-dehydro-3-deoxy-D-gluconate + H2O
- CutA, Glyceraldehyde dehydrogenase large chain (COG1529; EC 1.2.99.8): MW290_RS00480 (WP_250195400.1, 737 aa), MW290_RS03390 (WP_250195909.1, 1002 aa), MW290_RS10580 (WP_250196649.1, 738 aa), MW290_RS13815 (WP_250195227.1, 736 aa), MW290_RS14960 (WP_250198518.1, 740 aa), MW290_RS14990 (WP_250198524.1, 784 aa), MW290_RS16240 (WP_250198758.1, 1194 aa), MW290_RS17450 (WP_250198976.1, 743 aa), MW290_RS18750 (WP_250199208.1, 787 aa), MW290_RS23510 (WP_250196772.1, 729 aa)
  D-glyceraldehyde + A + H2O = (R)-glycerate + AH2 + H(+)
- CutB, Glyceraldehyde dehydrogenase medium chain (COG1319; EC 1.2.99.8): MW290_RS03385 (WP_250195908.1, 277 aa), MW290_RS10585 (WP_250194626.1, 360 aa), MW290_RS13810 (WP_250195226.1, 316 aa), MW290_RS14995 (WP_250198525.1, 262 aa)
  D-glyceraldehyde + A + H2O = (R)-glycerate + AH2 + H(+)
- CutC, Glyceraldehyde dehydrogenase small chain (COG2080; EC 1.2.99.8): MW290_RS00475 (WP_250195399.1, 153 aa), MW290_RS03380 (WP_250195907.1, 173 aa), MW290_RS10590 (WP_250194627.1, 181 aa), MW290_RS13805 (WP_250195225.1, 212 aa), MW290_RS14955 (WP_250198517.1, 153 aa), MW290_RS14985 (WP_250198523.1, 157 aa), MW290_RS16245 (WP_250198759.1, 171 aa), MW290_RS17445 (WP_250198975.1, 157 aa), MW290_RS18755 (WP_250199209.1, 160 aa), MW290_RS23515 (WP_250196773.1, 170 aa)
  D-glyceraldehyde + A + H2O = (R)-glycerate + AH2 + H(+)
- GckA, Glycerate 2-kinase (COG2379; EC 2.7.1.165): MW290_RS26585 (WP_250197357.1, 434 aa)
  (R)-glycerate + ATP = (2R)-2-phosphoglycerate + ADP + H(+)
Not found in this genome: GarK (COG1929)
